# RNA processing > RNA modification > tRNA maturation

Organism: Oryza sativa Japonica Group
Source: MapMan bin assignment (MapMan store resource 541)

RNA processing > RNA modification > tRNA maturation > threonylcarbamoyl-AMP synthase (SUA5) (2):
LOC4331975 LOC4346132

RNA processing > RNA modification > tRNA maturation > A-to-I RNA editing (3):
LOC4332682, LOC4337445, LOC4346442

RNA processing > RNA modification > tRNA maturation > tRNA acetylation (3):
- LOC4350746 (uncharacterized LOC4350746)
- LOC4351627 (RNA cytidine acetyltransferase 1)
- LOC_Os11g34820

RNA processing > RNA modification > tRNA maturation > tRNA methylation (24):
- LOC4327311 (uncharacterized LOC4327311)
- LOC4329664 (uncharacterized LOC4329664)
- LOC4330585 (tRNA (guanine(9)-N1)-methyltransferase)
- LOC4330741 (tRNA (carboxymethyluridine(34)-5-O)-methyltransferase)
- LOC4331280 (uncharacterized LOC4331280)
- LOC4331367 (uncharacterized LOC4331367)
- LOC4331587 (uncharacterized LOC4331587)
- LOC4334092 (uncharacterized LOC4334092)
- LOC4334353 (tRNA (guanine(26)-N(2))-dimethyltransferase 1)
- LOC4334938 (uncharacterized LOC4334938)
- LOC4335469 (uncharacterized LOC4335469)
- LOC4335490 (uncharacterized LOC4335490)
- LOC4337939 (uncharacterized LOC4337939)
- LOC4340601 (tRNA (guanine-N(7)-)-methyltransferase-like)
- LOC4342000 (putative tRNA (cytidine(32)/guanosine(34)-2'-O)-methyltransferase)
- LOC4343952 (multifunctional methyltransferase subunit TRM112 homolog A)
- LOC4344765 (uncharacterized LOC4344765)
- LOC4345871 (uncharacterized LOC4345871)
- LOC4347343 (uncharacterized LOC4347343)
- LOC4348435 (tRNA (guanine(26)-N(2))-dimethyltransferase 1)
- LOC9267457 (tRNA:m(4)X modification enzyme TRM13-like)
- LOC9270169 (tRNA (guanine(37)-N1)-methyltransferase 1)
- LOC9271157 (tRNA (guanine(37)-N1)-methyltransferase)
- LOC9271204 (zinc finger CCCH domain-containing protein 24)

RNA processing > RNA modification > tRNA maturation > tRNA thiolation CTU1-URM1 pathway (7):
LOC4329515, LOC4352752, LOC4328418, LOC4330815, LOC4352669, LOC4343175, LOC9269998

RNA processing > RNA modification > tRNA maturation > KEOPS/EKC threonylcarbamoyl-AMP synthase complex (5):
LOC4325487, LOC4338033, LOC4348657, LOC9272617, LOC_Os02g20330

RNA processing > RNA modification > tRNA maturation > mitochondrial tRNA threonylcarbamoyl transferase (1):
- LOC9270395 (probable tRNA N6-adenosine threonylcarbamoyltransferase, mitochondrial)

RNA processing > RNA modification > tRNA maturation > tRNA adenine-N6-methyltransferase (1):
LOC4347121

RNA processing > RNA modification > tRNA maturation > endoribonuclease (RNase Z) (3):
LOC4324278, LOC9269203, LOC4328713

RNA processing > RNA modification > tRNA maturation > tRNA methylthiotransferase (1):
- LOC4335891 (uncharacterized LOC4335891)

RNA processing > RNA modification > tRNA maturation > histidine-tRNA guanylyltransferase (ICA) (1):
- LOC4339440 (tRNA(His) guanylyltransferase 2)

RNA processing > RNA modification > tRNA maturation > tRNA pseudouridylation (16):
- LOC4324714 (uncharacterized LOC4324714)
- LOC4330262 (uncharacterized LOC4330262)
- LOC4332490 (RNA pseudouridine synthase 5-like)
- LOC4332779 (putative tRNA pseudouridine synthase)
- LOC4332977 (uncharacterized LOC4332977)
- LOC4336659 (uncharacterized LOC4336659)
- LOC4337577 (uncharacterized LOC4337577)
- LOC4341760 (uncharacterized LOC4341760)
- LOC4342081 (RNA pseudouridine synthase 2, chloroplastic-like)
- LOC4346062 (RNA pseudouridine synthase 3, mitochondrial-like)
- LOC4346373 (RNA pseudouridine synthase 4, mitochondrial-like)
- LOC4351716 (uncharacterized LOC4351716)
- LOC4352512 (RNA pseudouridine synthase 1-like)
- LOC9267107 (uncharacterized LOC9267107)
- LOC9269812 (RNA pseudouridine synthase 7-like)
- LOC9272465 (multisubstrate pseudouridine synthase 7)

RNA processing > RNA modification > tRNA maturation > tRNA uridylation (7):
LOC4335364 LOC4333278 LOC4342049 LOC4349753 LOC4334955 LOC4351476 LOC4336488

Identifier: 16.2.4
Parent bin: RNA processing > RNA modification
Child terms with annotated genes: RNA processing > RNA modification > tRNA maturation > threonylcarbamoyl-AMP synthase (SUA5) (2); RNA processing > RNA modification > tRNA maturation > A-to-I RNA editing (3); RNA processing > RNA modification > tRNA maturation > tRNA acetylation (3); RNA processing > RNA modification > tRNA maturation > tRNA methylation (24); RNA processing > RNA modification > tRNA maturation > tRNA thiolation CTU1-URM1 pathway (7); RNA processing > RNA modification > tRNA maturation > KEOPS/EKC threonylcarbamoyl-AMP synthase complex (5); RNA processing > RNA modification > tRNA maturation > mitochondrial tRNA threonylcarbamoyl transferase (1); RNA processing > RNA modification > tRNA maturation > tRNA adenine-N6-methyltransferase (1); RNA processing > RNA modification > tRNA maturation > endoribonuclease (RNase Z) (3); RNA processing > RNA modification > tRNA maturation > tRNA methylthiotransferase (1); RNA processing > RNA modification > tRNA maturation > histidine-tRNA guanylyltransferase (ICA) (1); RNA processing > RNA modification > tRNA maturation > tRNA pseudouridylation (16); RNA processing > RNA modification > tRNA maturation > tRNA uridylation (7)
